Organism: Sus scrofa

Ligands in cell-cell communication lists:
1. ADGRB1: listed by ConnectomeDB2025; inferred from the human pair; PMID 30477585
2. MAG: listed by ConnectomeDB2025; inferred from the human pair; PMID 15673660

Receptor: RTN4RL2